Organism: Actinidia chinensis
Source: MapMan bin assignment (PLAZA 5.0)

Genes assigned to this bin (4):
Actinidia39568, Actinidia05409, Actinidia07690, Actinidia19519

MapMan bin: Protein biosynthesis > ribosome biogenesis > small ribosomal subunit (SSU) > SSU proteome > component RPS14
Identifier: 17.1.3.1.15
Parent bin: Protein biosynthesis > ribosome biogenesis > small ribosomal subunit (SSU) > SSU proteome
